# Protein export - Pyrococcus yayanosii
KEGG pathway pya03060
Organism: Pyrococcus yayanosii (Prokaryotes > Archaea > Methanobacteriota > Pyrococcus)
Genes are placed on KEGG's reference pathway by orthology. The organism may not use every step.
Class: Genetic Information Processing > Folding, sorting and degradation

[Genes]
PYCH_01610: preprotein translocase subunit SecY [K03076]
PYCH_15660: preprotein translocase subunit SecD [K03072]
PYCH_15650: preprotein translocase subunit SecF [K03074]
PYCH_02220: signal recognition particle protein Srp54 [K03106; EC 3.6.5.4]
PYCH_05160: signal recognition particle receptor [K03110]
PYCH_18160: hypothetical protein [K07342]
PYCH_08240: signal recognition particle protein Srp19 [K03105]
PYCH_05130: anion transporting atpase [K01551; EC 7.3.2.7, 7.3.-.-]
PYCH_10900: signal peptidase [K13280; EC 3.4.21.89]
PYCH_12280: signal peptidase I, putative [K13280; EC 3.4.21.89]
